MapMan bin: External stimuli response > light > UV-A/blue light > phototropin-mediated photoperception
Species: Beta vulgaris subsp. vulgaris
Database: MapMan bin assignment (MapMan store resource 534)
Identifier: 26.1.2.2
Parent bin: External stimuli response > light > UV-A/blue light
Child terms with annotated genes: External stimuli response > light > UV-A/blue light > phototropin-mediated photoperception > phototropin photoreceptor (2); External stimuli response > light > UV-A/blue light > phototropin-mediated photoperception > regulatory protein kinase (BLUS) (1); External stimuli response > light > UV-A/blue light > phototropin-mediated photoperception > phototropin signalling factor (PKS) (3); External stimuli response > light > UV-A/blue light > phototropin-mediated photoperception > phototropin signalling factor (RPT2) (1)

External stimuli response > light > UV-A/blue light > phototropin-mediated photoperception > phototropin photoreceptor (2):
- bv7_174900_kkgj
- bv9_216030_imyp

External stimuli response > light > UV-A/blue light > phototropin-mediated photoperception > regulatory protein kinase (BLUS) (1):
- bv3_056750_gpsu

External stimuli response > light > UV-A/blue light > phototropin-mediated photoperception > phototropin signalling factor (PKS) (3):
bv3_064570_wjju, bv5_126680_zcmn, bv6_154070_dnnd

External stimuli response > light > UV-A/blue light > phototropin-mediated photoperception > phototropin signalling factor (RPT2) (1):
- bv5_109820_hfsw
